Protoporphyrin-IX biosynthesis in Halorubrum hochstenium ATCC 700873

Class: Porphyrin-containing compound metabolism. Proteins placed by automatic annotation (unreviewed entries).

Sub-pathway: 5-aminolevulinate from L-glutamyl-tRNA(Glu)
Step 1 of 2: glutamyl-tRNA reductase (EC 1.2.1.70). Genes: hemA (C467_13842, M0F047)
  (S)-4-amino-5-oxopentanoate + tRNA(Glu) + NADP(+) = L-glutamyl-tRNA(Glu) + NADPH + H(+) [RHEA:12344]
Step 2 of 2: glutamate-1-semialdehyde 2,1-aminomutase (EC 5.4.3.8). Genes: hemL (C467_11375, M0F3S9)
  (S)-4-amino-5-oxopentanoate = 5-aminolevulinate [RHEA:14265]

Sub-pathway: coproporphyrinogen-III from 5-aminolevulinate
Step 1 of 4: porphobilinogen synthase (EC 4.2.1.24). Genes: C467_12011 (M0F563)
  2 5-aminolevulinate = porphobilinogen + 2 H2O + H(+) [RHEA:24064]
